Organism: Chlamydomonas reinhardtii
Source: MapMan bin assignment (MapMan 3, JGI v5.5)

Genes assigned to this bin (2):
- CHLRE_16g651050v5 (uncharacterized protein)
- CHLRE_16g670950v5 (uncharacterized protein)

Further genes annotated to more specific terms (5):
CHLRE_01g000350v5, CHLRE_03g182551v5, CHLRE_13g562550v5, CHLRE_14g626700v5, CHLRE_16g658400v5

MapMan bin: PS > lightreaction > other electron carrier (ox/red)
Identifier: 1.1.5
Parent bin: PS > lightreaction
Child terms with annotated genes: PS > lightreaction > other electron carrier (ox/red) > ferredoxin (2); PS > lightreaction > other electron carrier (ox/red) > ferredoxin reductase (1); PS > lightreaction > other electron carrier (ox/red) > plastocyanin (1); PS > lightreaction > other electron carrier (ox/red) > ferredoxin oxireductase (1)
